Cell cycle organisation > DNA replication > preinitiation > MCM replicative DNA helicase complex > associated component BICE1
Brassica rapa, MapMan bin assignment (PLAZA 5.0)

Identifier: 13.2.1.2.8
Parent bin: Cell cycle organisation > DNA replication > preinitiation > MCM replicative DNA helicase complex

Genes assigned to this bin (1):
- BraA09t35937Z
